FoxO signaling pathway - Parasteatoda tepidariorum (common house spider)
KEGG pathway ptep04068
Organism: Parasteatoda tepidariorum (common house spider) (Eukaryotes > Animals > other Arthropods > Chelicerates)
Genes are placed on KEGG's reference pathway by orthology. The organism may not use every step.
Class: Environmental Information Processing > Signal transduction

Interactions and regulation (reference wiring, genes placed by orthology):
* babo/107453971 [TGFBR1] activates Smox.
* ADP activates 107448241 [STK11]/107451572 [STK11].
* 107448241 [STK11]/107451572 [STK11] activates AMPKalpha/107437588 [PRKAB] and 107449813 [FOXO3] by phosphorylation.
* AMPKalpha/107437588 [PRKAB] activates 107449813 [FOXO3] by phosphorylation.
* AMP activates 107448241 [STK11]/107451572 [STK11].
* Med activates Smox.
* 107439564 [JNK]/107452093 [JNK] activates 107449813 [FOXO3] by phosphorylation.
* nmo/107441361 [NLK] inhibits 107449813 [FOXO3] by phosphorylation.
* 107452620 [HOMER] indirectly activates Pi3K92E group (Pi3K92E, 107437416 [PIK3CA_B_D], 107439742 [PIK3R1_2_3], 107441029 [PIK3R1_2_3]).
* Pi3K92E group activates Phosphatidylinositol-3,4,5-trisphosphate.
* Phosphatidylinositol-3,4,5-trisphosphate activates Pdk1.
* Pdk1 activates IKKbeta, Akt and 107442867 [SGK3] by phosphorylation.
* 107442867 [SGK3] inhibits 107449813 [FOXO3] by phosphorylation.
* Akt activates IKKbeta by phosphorylation.
* Akt inhibits 107449813 [FOXO3] by phosphorylation.
* IKKbeta inhibits 107449813 [FOXO3] by phosphorylation.
* IKKbeta inhibits 107437787 [PTEN].
* 107437787 [PTEN] inhibits Phosphatidylinositol-3,4,5-trisphosphate by dephosphorylation.
* 107438950 [IRS1]/107446916 [IRS1] activates Pi3K92E group.
* 107440109 [CSNK1E] activates 107449813 [FOXO3] by phosphorylation.
* 107449390 [P38] activates 107449813 [FOXO3] by phosphorylation.
* 107443618 [CDK2] inhibits 107449813 [FOXO3] by phosphorylation.
* 107438843 [PRMT1]/107454418 [PRMT1] activates 107449813 [FOXO3] by methylation.
* Usp7 inhibits 107449813 [FOXO3].
* 107449813 [FOXO3] induces expression of CycB/CycB3, 107457517 [CCND2], 107442907 [CDKN1B], 107454693 [RBL2], polo/107443667 [PLK2], BNIP3, Atg8a, Cat, Sod2, 107444193 [pckA], 107445146 [G6PC]/107454347 [G6PC]/122272281 [G6PC], 107436532 [KLF2] and 107454526 [FBXO25_32].
* Egfr/107438758 [EGFR] activates drk/107450481 [GRB2].
* drk/107450481 [GRB2] activates Sos.
* Sos activates Ras85D.
* Ras85D activates Raf.
* Raf activates 107441316 [MAP2K1]/107443359 [MAP2K1] by phosphorylation.
* 107441316 [MAP2K1]/107443359 [MAP2K1] activates rl by phosphorylation.
* rl inhibits 107449813 [FOXO3] by phosphorylation.

Genes:
* babo (107449500): TGF-beta receptor type-1 [K04674; EC 2.7.11.30]
* 107453971: TGF-beta receptor type-1 isoform X1 [K04674; EC 2.7.11.30]
* Med (107442576): mothers against decapentaplegic homolog 4 isoform X1 [K04501]
* Smox (107446655): mothers against decapentaplegic homolog 3 [K23605]
* 107448241: serine/threonine-protein kinase STK11 [K07298; EC 2.7.11.1]
* 107451572: serine/threonine-protein kinase STK11 [K07298; EC 2.7.11.1]
* AMPKalpha (107450058): 5'-AMP-activated protein kinase catalytic subunit alpha-2 isoform X1 [K07198; EC 2.7.11.31]
* 107437588: 5'-AMP-activated protein kinase subunit beta-1 [K07199]
* 107441361: serine/threonine-protein kinase NLK [K04468; EC 2.7.11.24]
* nmo (107454666): serine/threonine-protein kinase NLK [K04468; EC 2.7.11.24]
* Skp2 (107453804): S-phase kinase-associated protein 2 [K03875]
* 107444458: E3 ubiquitin-protein ligase Mdm2 isoform X1 [K06643; EC 2.3.2.27]
* 107441636: histone acetyltransferase p300 [K04498; EC 2.3.1.48]
* 107451016: CREB-binding protein isoform X1 [K04498; EC 2.3.1.48]
* Usp7 (107444438): ubiquitin carboxyl-terminal hydrolase 7 isoform X1 [K11838; EC 3.4.19.12]
* 107439564: stress-activated protein kinase JNK [K04440; EC 2.7.11.24]
* 107452093: stress-activated protein kinase JNK [K04440; EC 2.7.11.24]
* 107444576: insulin-like [K04526]
* 107448965: insulin-like [K04526]
* 107448973: bombyxin A-1 homolog [K04526]
* 107451234: bombyxin B-1 homolog [K04526]
* 107455901: insulin-like [K04526]
* 107438950: insulin receptor substrate 1 [K16172]
* 107446916: insulin receptor substrate 1 isoform X2 [K16172]
* 107437416: phosphatidylinositol 4,5-bisphosphate 3-kinase catalytic subunit alpha isoform [K00922; EC 2.7.1.153]
* Pi3K92E (107454170): phosphatidylinositol 4,5-bisphosphate 3-kinase catalytic subunit delta isoform [K00922; EC 2.7.1.153]
* 107439742: phosphatidylinositol 3-kinase regulatory subunit alpha [K02649]
* 107441029: phosphatidylinositol 3-kinase regulatory subunit alpha isoform X1 [K02649]
* Pdk1 (107438749): 3-phosphoinositide-dependent protein kinase 1 isoform X1 [K06276; EC 2.7.11.1]
* IKKbeta (107440477): inhibitor of nuclear factor kappa-B kinase subunit alpha isoform X2 [K07209; EC 2.7.11.10]
* 107437787: phosphatidylinositol 3,4,5-trisphosphate 3-phosphatase and dual-specificity protein phosphatase PTEN [K01110; EC 3.1.3.16, 3.1.3.48, 3.1.3.67]
* Akt (107451835): RAC serine/threonine-protein kinase [K04456; EC 2.7.11.1]
* 107442867: serine/threonine-protein kinase Sgk2 isoform X5 [K13304; EC 2.7.11.1]
* 107449813: forkhead box protein O [K09408]
* 107452620: homer protein homolog 2 [K15010]
* 107440109: casein kinase I [K08960; EC 2.7.11.1]
* 107438758: epidermal growth factor receptor [K04361; EC 2.7.10.1]
* Egfr (107446048): epidermal growth factor receptor isoform X1 [K04361; EC 2.7.10.1]
* 107450481: growth factor receptor-bound protein 2 [K04364]
* drk (107455739): growth factor receptor-bound protein 2 isoform X1 [K04364]
* Sos (107446993): son of sevenless homolog 2 [K03099]
* Ras85D (107448797): GTPase KRas [K07827]
* Raf (107445892): serine/threonine-protein kinase A-Raf isoform X1 [K04365; EC 2.7.11.1]
* 107441316: dual specificity mitogen-activated protein kinase kinase 1 isoform X1 [K04368; EC 2.7.12.2]
* 107443359: dual specificity mitogen-activated protein kinase kinase 1 [K04368; EC 2.7.12.2]
* rl (107442143): mitogen-activated protein kinase 1 isoform X1 [K04371; EC 2.7.11.24]
* 107449390: mitogen-activated protein kinase 14 isoform X2 [K04441; EC 2.7.11.24]
* 107443618: cyclin-dependent kinase 2 [K02206; EC 2.7.11.22]
* 107438843: protein arginine N-methyltransferase 1 [K11434; EC 2.1.1.319]
* 107454418: protein arginine N-methyltransferase 1 isoform X1 [K11434; EC 2.1.1.319]
* 107454183: forkhead box protein G1 [K09385]
* CycB (107456309): G2/mitotic-specific cyclin-B [K21770]
* CycB3 (107440123): G2/mitotic-specific cyclin-B3 isoform X3 [K21771]
* 107457517: G1/S-specific cyclin-D2 [K10151]
* 107442907: cyclin-dependent kinase inhibitor 1 isoform X1 [K06624]
* 107454693: retinoblastoma-like protein 1 [K16332]
* polo (107450227): serine/threonine-protein kinase PLK1 [K06631; EC 2.7.11.21]
* 107443667: serine/threonine-protein kinase PLK1 [K08861; EC 2.7.11.21]
* BNIP3 (107451014): BCL2/adenovirus E1B 19 kDa protein-interacting protein 3 [K15464]
* Atg8a (107444313): gamma-aminobutyric acid receptor-associated protein [K08341]
* Cat (107457466): catalase [K03781; EC 1.11.1.6]
* Sod2 (107442315): superoxide dismutase [Mn] 1, mitochondrial [K04564; EC 1.15.1.1]
* 107444193: phosphoenolpyruvate carboxykinase, cytosolic [GTP] isoform X2 [K01596; EC 4.1.1.32]
* 107445146: glucose-6-phosphatase catalytic subunit 1 [K01084; EC 3.1.3.9]
* 107454347: glucose-6-phosphatase 2 isoform X1 [K01084; EC 3.1.3.9]
* 122272281: glucose-6-phosphatase catalytic subunit 1 isoform X1 [K01084; EC 3.1.3.9]
* 107436532: Kruppel-like factor 3 isoform X1 [K17845]
* 107454526: F-box only protein 32 [K10305]
